EMBL GEMs Acinetobacter indicus CIP 110367: Fatty Acid Metabolism
Organism: Acinetobacter indicus CIP 110367
4 reactions and 2 genes.
The model file names no subsystems; reactions are grouped by the subsystem or pathway that their identifiers have in BiGG, VMH, KEGG or MetaCyc, so a group may be only a fragment of its pathway.

reaction | equation | compartment | EC | gene rule | PMID
Palmitoyl CoA desaturase  n C160CoA   n C161CoA | H+ + Nicotinamide adenine dinucleotide phosphate - reduced + O2 + Palmitoyl-CoA (n-C16:0CoA) => 2 H2O + Hexadecenoyl-CoA (n-C16:1CoA) + Nicotinamide adenine dinucleotide phosphate | cytosol | 1.14.19.1 | GA693_RS09355 or WP_016659142.1 | -
Stearoyl CoA desaturase  n C180CoA   n C181CoA | H+ + Nicotinamide adenine dinucleotide phosphate - reduced + O2 + Stearoyl-CoA (n-C18:0CoA) => 2 H2O + Nicotinamide adenine dinucleotide phosphate + Octadecenoyl-CoA (n-C18:1CoA) | cytosol | 1.14.19.1 | GA693_RS09355 | -
FAO10 | ATP + 9 Coenzyme A + 7 Flavin adenine dinucleotide oxidized + 8 H2O + 8 Nicotinamide adenine dinucleotide + Octadecenoate (n-C18:1) => 9 Acetyl-CoA + AMP + 7 Flavin adenine dinucleotide reduced + 8 H+ + 8 Nicotinamide adenine dinucleotide - reduced + Diphosphate | cytosol | - | - | -
PLCD | H2O + Phosphatidyl 1D myo inositol => 1,2-Diacyl-sn-glycerol (dihexadecanoyl, n-C16:0) + H+ + 1D-myo-Inositol 1-phosphate | cytosol | - | - | -